Lipoprotein biosynthesis (signal peptide cleavage) in Virgibacillus chiguensis

Class: Protein modification. Proteins placed by automatic annotation (unreviewed entries).

Other members. Genes: lspA (SAMN05421807_102174, A0A1M5NEZ4)
